Organism: Lolium perenne
Source: MapMan bin assignment (PLAZA 5.0)

Genes assigned to this bin (1):
- V3.Lp_chr4_0G6558

MapMan bin: Protein biosynthesis > translation initiation > Pre-Initiation Complex (PIC) module > eIF2 Met-tRNA binding factor activity > eIF2-alpha kinase co-activator (ILITHYIA/GCN1)
Identifier: 17.4.1.2.6
Parent bin: Protein biosynthesis > translation initiation > Pre-Initiation Complex (PIC) module > eIF2 Met-tRNA binding factor activity
